A KEGG organism pathway
Organism: Pseudoalteromonas spongiae (Prokaryotes > Bacteria > other Gammaproteobacteria > Pseudoalteromonas)
Projected from a reference pathway through KEGG orthologs, so not all of it need apply to this organism.

Reaction sequence 1 (genes listed for only part of it):
Step 1: Pyruvate => (R)-2-Methylmalate. Reaction R07399. No gene is listed for this step.
Step 2: (R)-2-Methylmalate <=> 2-Methylmaleate. (R)-2-Methylmalate <=> 2-Methylmaleate + H2O (R03896, EC 4.2.1.35). Catalysed by 3-isopropylmalate/(R)-2-methylmalate dehydratase large subunit: leuC (PSPO_a0307); 3-isopropylmalate/(R)-2-methylmalate dehydratase small subunit: leuD (PSPO_a0308).
Step 3: 2-Methylmaleate <=> D-erythro-3-Methylmalate. 2-Methylmaleate + H2O <=> D-erythro-3-Methylmalate (R03898, EC 4.2.1.35). Catalysed by 3-isopropylmalate/(R)-2-methylmalate dehydratase large subunit: leuC; 3-isopropylmalate/(R)-2-methylmalate dehydratase small subunit: leuD.
Step 4: D-erythro-3-Methylmalate <=> 2-Oxobutanoate. 2-Oxobutanoate + CO2 + NADH + H+ <=> D-erythro-3-Methylmalate + NAD+ (R00994, EC 1.1.1.85). Catalysed by 3-isopropylmalate dehydrogenase: leuB (PSPO_a0306).

Further reactions:
  Pyruvate => (S)-2-Acetolactate. (S)-2-Acetolactate + CO2 <=> 2 Pyruvate (R00226, EC 2.2.1.6). Catalysed by acetolactate synthase I/II/III large subunit: ilvB (PSPO_a2908), ilvB (PSPO_b0911); acetolactate synthase I/III small subunit: ilvH (PSPO_b0912); acetolactate synthase II small subunit: ilvM (PSPO_a2907).
  Itaconate <=> Itaconyl-CoA. ATP + Itaconate + CoA <=> ADP + Orthophosphate + Itaconyl-CoA (R02404, EC 6.2.1.5). Catalysed by succinyl-CoA synthetase alpha subunit: sucD (PSPO_a1701); succinyl-CoA synthetase beta subunit: sucC (PSPO_a1702).

This pathway is C5-Branched dibasic acid metabolism - Pseudoalteromonas spongiae.
KEGG pathway pspo00660
Class: Metabolism > Carbohydrate metabolism
